L-leucine biosynthesis in Caproicibacterium amylolyticum

Class: Amino-acid biosynthesis. Proteins placed by automatic annotation (unreviewed entries).

Sub-pathway: L-leucine from 3-methyl-2-oxobutanoate
Step 1 of 4: 2-isopropylmalate synthase (EC 2.3.3.13). Genes: leuA (H6X83_00965, A0A7G9WL20)
  3-methyl-2-oxobutanoate + acetyl-CoA + H2O = (2S)-2-isopropylmalate + CoA + H(+) [RHEA:21524]
Step 2 of 4: 3-isopropylmalate dehydratase (EC 4.2.1.33). Genes: leuD (H6X83_13750, A0A7G9WGZ2), leuC (H6X83_13755, A0A7G9WGZ3)
  (2R,3S)-3-isopropylmalate = (2S)-2-isopropylmalate [RHEA:32287]
Step 3 of 4: 3-isopropylmalate dehydrogenase (EC 1.1.1.85). Genes: leuB (H6X83_00970, A0A7G9WHV7)
  (2R,3S)-3-isopropylmalate + NAD(+) = 4-methyl-2-oxopentanoate + CO2 + NADH [RHEA:32271]
Step 4 of 4: branched-chain-amino-acid transaminase (EC 2.6.1.42). Genes: H6X83_08870 (A0A7G9WEF7)
  L-isoleucine + 2-oxoglutarate = (S)-3-methyl-2-oxopentanoate + L-glutamate [RHEA:24801]
  L-leucine + 2-oxoglutarate = 4-methyl-2-oxopentanoate + L-glutamate [RHEA:18321]
  L-valine + 2-oxoglutarate = 3-methyl-2-oxobutanoate + L-glutamate [RHEA:24813]
